CDP-diacylglycerol degradation in Cedecea lapagei

Class: Phospholipid metabolism. Proteins placed by automatic annotation (unreviewed entries).

Sub-pathway: phosphatidate from CDP-diacylglycerol
Step 1 of 1: CDP-diacylglycerol diphosphatase (EC 3.6.1.26). Genes: cdh_1 (NCTC11466_02287, A0A447V299), cdh_2 (NCTC11466_03959, A0A447V6Z9)
  a CDP-1,2-diacyl-sn-glycerol + H2O = a 1,2-diacyl-sn-glycero-3-phosphate + CMP + 2 H(+) [RHEA:15221]
